Organism: Methylobacter S3L5C, genome GCF_022788635.1 (Gammaproteobacteria); 6 of 7 orthologous groups of one pathway present.

- SsuD, Pyrimidine monooxygenase RutA (COG2141; EC 1.14.99.46): KKZ03_RS18355 (WP_243218208.1, 363 aa), KKZ03_RS18400 (WP_243218214.1, 380 aa), KKZ03_RS21125 (WP_243218730.1, 320 aa)
- PncA, Ureidoacrylate amidohydrolase (COG1335; EC 3.5.1.110): KKZ03_RS01220 (WP_243219487.1, 188 aa)
- RidA, Enamine deaminase RidA (COG0251; EC 3.5.99.10): KKZ03_RS17215 (WP_243218017.1, 134 aa)
- NfnB, Malonic semialdehyde reductase (COG0778; EC 1.1.1.298): KKZ03_RS17880 (WP_243218139.1, 217 aa), KKZ03_RS19230 (WP_243218364.1, 200 aa)
- YdfG, 3-hydroxy acid dehydrogenase (COG4221; 1.1.1.298;EC 1.1.1.381): KKZ03_RS04065 (WP_243220222.1, 238 aa), KKZ03_RS21135 (WP_243218736.1, 285 aa)
- RutF, NADH-flavin reductase (COG1853; EC 1.5.1.42): KKZ03_RS18700 (WP_243218266.1, 161 aa)
Not found in this genome: UraA (COG2233)

Pathway or system: Pyrimidine degradation.
